One subsystem of AGORA2 Ralstonia pickettii 52, a genome-scale metabolic model of Ralstonia pickettii 52, version 2.01: 8 reactions and 11 genes.

1. N-acetylglutamate synthase, EC 2.3.1.1
   Acetyl-CoA + L-glutamate -> N-acetyl-L-glutamate(2-) + CoA + H+  (cytosol)
   Genes: C0Q88_RS19185 or C0Q88_RS20005 or C0Q88_RS06865

2. Acetylornithine deacetylase, reversible, EC 3.5.1.14, 3.5.1.16
   N(2)-acetyl-L-ornithine + H2O <-> Acetate + Ornithine  (cytosol)
   Genes: C0Q88_RS22105 or C0Q88_RS19360

3. ornithine carbamoyltransferase, EC 2.1.3.3
   Carbamoyl phosphate + Ornithine <-> L-citrulline + H+ + phosphate  (cytosol)
   Genes: C0Q88_RS18025

4. Ornithine Decarboxylase, EC 4.1.1.17
   H+ + Ornithine -> CO2 + Putrescine  (cytosol)
   Genes: C0Q88_RS17085

5. Spermidine Synthase, EC 2.5.1.16
   S-Adenosylmethioninamine + Putrescine -> 5-Methylthioadenosine + H+ + Spermidine  (cytosol)
   Genes: C0Q88_RS14160

6. N-acetyl-g-glutamyl-phosphate reductase, EC 1.2.1.38
   2-acetamido-5-oxopentanoate + NADP+ + phosphate <-> N-acetyl-L-gamma-glutamyl phosphate(3-) + H+ + NADPH  (cytosol)
   Genes: C0Q88_RS02675 or C0Q88_RS01670

7. Arginase, EC 3.5.3.1
   L-arginine + H2O -> Ornithine + Urea  (cytosol)
   Genes: C0Q88_RS02735

8. L-Glutamate 5-Semialdehyde Dehydratase (Spontaneous)
   L-Glutamate 5-semialdehyde -> 1-Pyrroline-5-carboxylate + H2O + H+  (cytosol)

Subsystem: Urea cycle